Organism: Pisum sativum
Source: MapMan bin assignment (PLAZA 5.0)

Genes assigned to this bin (2):
- Psat1g180880
- Psat5g113400

MapMan bin: External stimuli response > symbiont > symbiosis signalling pathway > infection-specific kinase (RINRK)
Identifier: 26.10.1.11
Parent bin: External stimuli response > symbiont > symbiosis signalling pathway
